Protein lipoylation via endogenous pathway in Aquicella lusitana

Class: Protein modification. Proteins placed by automatic annotation (unreviewed entries).

Sub-pathway: protein N(6)-(lipoyl)lysine from octanoyl-[acyl-carrier-protein]
Step 1 of 2: lipoyl(octanoyl) transferase (EC 2.3.1.181). Genes: lipB (C8D86_10720, A0A370GRN5)
  octanoyl-[ACP] + L-lysyl-[protein] = N(6)-octanoyl-L-lysyl-[protein] + holo-[ACP] + H(+) [RHEA:17665]
Step 2 of 2: lipoyl synthase (EC 2.8.1.8). Genes: lipA (C8D86_10721, A0A370GN37)
  [[Fe-S] cluster scaffold protein carrying a second [4Fe-4S](2+) cluster] + N(6)-octanoyl-L-lysyl-[protein] + 2 oxidized [2Fe-2S]-[ferredoxin] + 2 S-adenosyl-L-methionine + 4 H(+) = [[Fe-S] cluster scaffold protein] + N(6)-[(R)-dihydrolipoyl]-L-lysyl-[protein] + 4 Fe(3+) + 2 hydrogen sulfide + 2 5'-deoxyadenosine + 2 L-methionine + 2 reduced [2Fe-2S]-[ferredoxin] [RHEA:16585]
